Glycine biosynthesis in Natrialba swarupiae

Class: Amino-acid biosynthesis. Proteins placed by automatic annotation (unreviewed entries).

Sub-pathway: glycine from L-serine
Step 1 of 1: glycine hydroxymethyltransferase (EC 2.1.2.1). Genes: glyA (FYC77_12970, A0A5D5AK91)
  (6R)-5,10-methylene-5,6,7,8-tetrahydrofolate + glycine + H2O = (6S)-5,6,7,8-tetrahydrofolate + L-serine [RHEA:15481]
